A KEGG organism pathway
Organism: Mycolicibacterium fortuitum (Prokaryotes > Bacteria > Actinomycetota > Mycolicibacterium)
Derived from the reference map by orthology, which does not show that the pathway is active here.

Reaction sequence 1
Step 1: L-Valine <=> 3-Methyl-2-oxobutanoic acid. L-Valine + 2-Oxoglutarate <=> 3-Methyl-2-oxobutanoic acid + L-Glutamate (R01214, EC 2.6.1.42). Catalysed by branched-chain amino acid aminotransferase: XA26_37400.
Step 2: 3-Methyl-2-oxobutanoic acid => 2-Dehydropantoate. 5,10-Methylenetetrahydrofolate + 3-Methyl-2-oxobutanoic acid + H2O <=> Tetrahydrofolate + 2-Dehydropantoate (R01226, EC 2.1.2.11). Catalysed by 3-methyl-2-oxobutanoate hydroxymethyltransferase: XA26_37640.
Step 3: 2-Dehydropantoate <=> (R)-Pantoate. (R)-Pantoate + NADP+ <=> 2-Dehydropantoate + NADPH + H+ (R02472, EC 1.1.1.169). Catalysed by 2-dehydropantoate 2-reductase: XA26_27500, XA26_28170.
Step 4: New starting compound: L-Aspartate => beta-Alanine. L-Aspartate <=> beta-Alanine + CO2 (R00489, EC 4.1.1.11). Catalysed by aspartate 1-decarboxylase: XA26_54420.
Step 5: (R)-Pantoate + beta-Alanine => Pantothenate. ATP + (R)-Pantoate + beta-Alanine <=> AMP + Diphosphate + Pantothenate (R02473, EC 6.3.2.1). Catalysed by pantoate--beta-alanine ligase: XA26_54430.

Reaction sequence 2
Step 1: Pantothenate => D-4'-Phosphopantothenate. ATP + Pantothenate <=> ADP + D-4'-Phosphopantothenate (R03018, EC 2.7.1.33). Catalysed by type I pantothenate kinase: XA26_46890; type III pantothenate kinase: XA26_54410.
Step 2: D-4'-Phosphopantothenate => (R)-4'-Phosphopantothenoyl-L-cysteine. CTP + D-4'-Phosphopantothenate + L-Cysteine <=> CMP + Diphosphate + (R)-4'-Phosphopantothenoyl-L-cysteine (R04231, EC 6.3.2.5). Catalysed by phosphopantothenoylcysteine decarboxylase / phosphopantothenate---cysteine ligase: XA26_28770.
Step 3: (R)-4'-Phosphopantothenoyl-L-cysteine => Pantetheine 4'-phosphate. (R)-4'-Phosphopantothenoyl-L-cysteine <=> Pantetheine 4'-phosphate + CO2 (R03269, EC 4.1.1.36). Catalysed by phosphopantothenoylcysteine decarboxylase / phosphopantothenate---cysteine ligase: XA26_28770.
Step 4: Pantetheine 4'-phosphate <=> Dephospho-CoA. ATP + Pantetheine 4'-phosphate <=> Diphosphate + Dephospho-CoA (R03035, EC 2.7.7.3). Catalysed by pantetheine-phosphate adenylyltransferase: XA26_23910.
Step 5: Dephospho-CoA => CoA. ATP + Dephospho-CoA <=> ADP + CoA (R00130, EC 2.7.1.24). Catalysed by dephospho-CoA kinase: XA26_35470.

Further reactions
3-Aminopropanal => beta-Alanine. 3-Aminopropanal + NAD+ + H2O <=> beta-Alanine + NADH + H+ (R00904, EC 1.2.1.3). Catalysed by aldehyde dehydrogenase (NAD+): XA26_02710, XA26_02880, XA26_07870, XA26_09880, XA26_20030, XA26_22250, XA26_24640, XA26_28610, XA26_41770, XA26_41870.
Pantetheine 4'-phosphate <=> Dephospho-CoA. Dephospho-CoA + H2O <=> Pantetheine 4'-phosphate + AMP (R03036, EC 3.6.1.9). Catalysed by nucleoside triphosphate diphosphatase: XA26_48290.
CoA + Apo-[acyl-carrier protein] => Acyl-carrier protein + Adenosine 3',5'-bisphosphate. CoA + Apo-[acyl-carrier protein] <=> Adenosine 3',5'-bisphosphate + Acyl-carrier protein (R01625, EC 2.7.8.7). Catalysed by holo-[acyl-carrier protein] synthase: XA26_41450, XA26_56260; enterobactin synthetase component D / holo-[acyl-carrier protein] synthase: XA26_25490.
Acyl-carrier protein => Pantetheine 4'-phosphate + Apo-[acyl-carrier protein]. Acyl-carrier protein + H2O <=> Pantetheine 4'-phosphate + Apo-[acyl-carrier protein] (R01623, EC 3.1.4.14). Catalysed by [acyl-carrier-protein] phosphodiesterase: XA26_25480.
Pyruvate => (S)-2-Acetolactate. (S)-2-Acetolactate + CO2 <=> 2 Pyruvate (R00226, EC 2.2.1.6). Catalysed by acetolactate synthase I/II/III large subunit: XA26_14860, XA26_23480, XA26_38170, XA26_38650; acetolactate synthase I/III small subunit: XA26_23490.
(S)-2-Acetolactate => (R)-2,3-Dihydroxy-3-methylbutanoate. (R)-2,3-Dihydroxy-3-methylbutanoate + NADP+ <=> (S)-2-Acetolactate + NADPH + H+ (R04439, EC 1.1.1.86). Catalysed by ketol-acid reductoisomerase: XA26_23500.
(R)-2,3-Dihydroxy-3-methylbutanoate => 3-Methyl-2-oxobutanoic acid. (R)-2,3-Dihydroxy-3-methylbutanoate <=> 3-Methyl-2-oxobutanoic acid + H2O (R04441, EC 4.2.1.9). Catalysed by dihydroxy-acid dehydratase: XA26_01780, XA26_20980.
Pantetheine => Pantetheine 4'-phosphate. ATP + Pantetheine <=> ADP + Pantetheine 4'-phosphate (R02971, EC 2.7.1.33). Catalysed by type I pantothenate kinase: XA26_46890; type III pantothenate kinase: XA26_54410.
N-((R)-Pantothenoyl)-L-cysteine => (R)-4'-Phosphopantothenoyl-L-cysteine. ATP + N-((R)-Pantothenoyl)-L-cysteine <=> ADP + (R)-4'-Phosphopantothenoyl-L-cysteine (R04391, EC 2.7.1.33). Catalysed by type I pantothenate kinase: XA26_46890; type III pantothenate kinase: XA26_54410.

Other genes on the map
/: holo-[acyl-carrier protein] synthase [EC:6.3.2.14 2.7.8.7]

This pathway is Pantothenate and CoA biosynthesis - Mycolicibacterium fortuitum.
KEGG pathway mft00770
Class: Metabolism > Metabolism of cofactors and vitamins

Modules complete in this genome
Valine/isoleucine biosynthesis, pyruvate => valine / 2-oxobutanoate => isoleucine (M00019)
Pantothenate biosynthesis, valine/L-aspartate => pantothenate (M00119)
Coenzyme A biosynthesis, pantothenate => CoA (M00120)
